CDP-diacylglycerol biosynthesis in Brumimicrobium oceani

Class: Phospholipid metabolism. Proteins placed by automatic annotation (unreviewed entries).

Sub-pathway: CDP-diacylglycerol from sn-glycerol 3-phosphate
Step 3 of 3: phosphatidate cytidylyltransferase (EC 2.7.7.41). Genes: DIT68_05965 (A0A2U2XE65)
  a 1,2-diacyl-sn-glycero-3-phosphate + CTP + H(+) = a CDP-1,2-diacyl-sn-glycerol + diphosphate [RHEA:16229]
